Metabolic network rhea_PSEPK of Pseudomonas putida (strain ATCC 47054 / DSM 6125 / CFBP 8728 / NCIMB 11950 / KT2440): one group of reactions.

- phosphoserine transaminase: 2-oxoglutarate + 4-(phosphooxy)-L-threonine <=> (R)-3-hydroxy-2-oxo-4-phosphooxybutanoate + L-glutamate [generic compartment 1]. Genes: PP_1768
- pyridoxine 5'-phosphate synthase: 3-amino-2-oxopropyl phosphate + 1-deoxy-D-xylulose 5-phosphate <=> H(+) + pyridoxine 5'-phosphate + phosphate + 2 H2O [generic compartment 1]. Genes: PP_1436
- glutamine--fructose-6-phosphate transaminase (isomerizing): beta-D-fructose 6-phosphate + L-glutamine <=> alpha-D-glucosamine 6-phosphate + L-glutamate [generic compartment 1]. Genes: PP_5409
- phosphoserine transaminase: O-phospho-L-serine + 2-oxoglutarate <=> 3-phosphooxypyruvate + L-glutamate [generic compartment 1]. Genes: PP_1768
- 2-aminoadipate transaminase: 2-oxoglutarate + L-2-aminoadipate <=> 2-oxoadipate + L-glutamate [generic compartment 1]. Genes: PP_4108
- acetylornithine transaminase: N-acetyl-L-glutamate 5-semialdehyde + L-glutamate <=> 2-oxoglutarate + N(2)-acetyl-L-ornithine [generic compartment 1]. Genes: PP_4481
- 2-aminoethylphosphonate--pyruvate transaminase: L-alanine + phosphonoacetaldehyde <=> (2-aminoethyl)phosphonate + pyruvate [generic compartment 1]. Genes: PP_2209
- histidinol-phosphate transaminase: 2-oxoglutarate + L-histidinol phosphate <=> 3-(imidazol-4-yl)-2-oxopropyl phosphate + L-glutamate [generic compartment 1]. Genes: PP_0967
- 5-aminovalerate transaminase: 2-oxoglutarate + 5-aminopentanoate <=> 5-oxopentanoate + L-glutamate [generic compartment 1]. Genes: PP_4108 or PP_0214

Group: Transferases: transferring nitrogenous groups (EC 2.6)
